Phenylacetate degradation in Roseicitreum antarcticum

Class: Aromatic compound metabolism. Proteins placed by automatic annotation (unreviewed entries).

Member: phenylacetate--CoA ligase (EC 6.2.1.30). Genes: SAMN04488238_10166 (A0A1H2QR96)
  2-phenylacetate + ATP + CoA = phenylacetyl-CoA + AMP + diphosphate [RHEA:20956]
